Complex: Predicted complex NFIB-NFIC
Organism: Homo sapiens
Complex Portal accession: CPX-15257

Components:
- NFIB (Nuclear factor 1 B-type, UniProt O00712)
- NFIC (Nuclear factor 1 C-type, UniProt P08651)

hu.MAP: huMAP3_08589.1
Evidence: machine learning method evidence used in automatic assertion (ECO:0008004)